Histidine biosynthesis in Actinacidiphila bryophytorum DS3

Genome GCF_024927965.1 (Actinomycetota); 10 of 11 orthologous groups present.

- PrsA, Phosphoribosylpyrophosphate synthetase (COG0462; EC 2.7.6.1): NYE86_RS04665 (WP_259437633.1, 325 aa)
- HisG, ATP phosphoribosyltransferase (COG0040; EC 2.4.2.17): NYE86_RS12585 (WP_259438862.1, 282 aa)
- HisI2, Phosphoribosyl-ATP pyrophosphohydrolase (COG0140; EC 3.6.1.31): NYE86_RS12580 (WP_073502404.1, 90 aa)
- HisI1, Phosphoribosyl-AMP cyclohydrolase (COG0139; EC 3.5.4.19): NYE86_RS09675 (WP_205044205.1, 119 aa)
- HisA, Phosphoribosylformimino-5-aminoimidazole carboxamide ribonucleotide (ProFAR) isomerase (COG0106; EC 5.3.1.16): NYE86_RS09635 (WP_259438404.1, 241 aa)
- HisF, Imidazole glycerol-phosphate, synthase subunit (COG0107; EC 4.3.2.10): NYE86_RS09645 (WP_205044210.1, 252 aa)
- HisH, Imidazole glycerol-phosphate synthase, glutamine amidotransferase subunit (COG0118; EC 4.3.2.10): NYE86_RS09630 (WP_259438403.1, 211 aa)
- HisB2, Imidazole glycerol-phosphate dehydratase (COG0131; EC 4.2.1.19): NYE86_RS09620 (WP_259438401.1, 197 aa)
- HIS2, Histidinol phosphatase, PHP family (COG1387; EC 3.1.3.15): NYE86_RS19385 (WP_259439977.1, 343 aa)
- HisD, Histidinol dehydrogenase (COG0141; EC 1.1.1.23): NYE86_RS09610 (WP_259438399.1, 436 aa)
Not found in this genome: HisB1/GmhB (COG0241)
